One subsystem of AGORA2 Bordetella hinzii F582, a genome-scale metabolic model of Bordetella hinzii F582, version 2.01: 182 reactions and 24 genes (part 2 of 2).

91. anteisoheptadecanoyl-CDPdiacylglycerolsn-glycerol-3-phosphate 3-phosphatidyltransferase, EC 2.7.8.5
   CDP-1,2-dianteisoheptadecanoylglycerol (14-methyl-hexadecanoyl, anteiso-C17) + Glycerol 3-phosphate => CMP + H+ + Phosphatidylglycerophosphate (14-methyl-hexadecanoyl, anteiso-C17)  (cytosol)
   Genes: Bordetella_hinzii_F582__.RAST.CDS.1392

92. anteisoheptadecanoyl-Phosphatidylglycerophosphate phosphohydrolase, EC 3.1.3.27
   H2O + Phosphatidylglycerophosphate (14-methyl-hexadecanoyl, anteiso-C17) => Phosphatidylglycerol (14-methyl-hexadecanoyl, anteiso-C17) + phosphate  (cytosol)
   Genes: Bordetella_hinzii_F582__.RAST.CDS.790 or Bordetella_hinzii_F582__.RAST.CDS.1445

93. anteisoheptadecanoyl-CDPdiacylglycerol-serine O-phosphatidyltransferase, EC 2.7.8.8
   CDP-1,2-dianteisoheptadecanoylglycerol (14-methyl-hexadecanoyl, anteiso-C17) + L-serine => CMP + H+ + Phosphatidylserine (14-methyl-hexadecanoyl, anteiso-C17)  (cytosol)
   Genes: Bordetella_hinzii_F582__.RAST.CDS.1080

94. anteisoheptadecanoyl-phosphatidylserine decarboxylase, EC 4.1.1.65
   H+ + Phosphatidylserine (14-methyl-hexadecanoyl, anteiso-C17) => CO2 + Phosphatidylethanolamine (14-methyl-hexadecanoyl, anteiso-C17)  (cytosol)
   Genes: Bordetella_hinzii_F582__.RAST.CDS.2271

95. isotetradecanoyl-glycerol-3-phosphate O-acyltransferase, EC 2.3.1.15
   Glycerol 3-phosphate + H+ + fa1coa,Iso-C14:0 CoA Isotetradecanoyl-CoA => 1-isotetradecanoyl-sn-glycerol 3-phosphate (12-methyl-tridecanoyl, iso-C14) + CoA  (cytosol)
   Genes: Bordetella_hinzii_F582__.RAST.CDS.2150 and Bordetella_hinzii_F582__.RAST.CDS.3283

96. isotetradecanoyl-1-acylglycerol-3-phosphate O-acyltransferase, EC 2.3.1.51
   1-isotetradecanoyl-sn-glycerol 3-phosphate (12-methyl-tridecanoyl, iso-C14) + fa1coa,Iso-C14:0 CoA Isotetradecanoyl-CoA => CoA + H+ + 1,2-diisotetradecanoyl-sn-glycerol 3-phosphate (12-methyl-tridecanoyl, iso-C14)  (cytosol)
   Genes: Bordetella_hinzii_F582__.RAST.CDS.4097 or Bordetella_hinzii_F582__.RAST.CDS.3820

97. isotetradecanoyl-phosphatidate cytidylyltransferase, EC 2.7.7.41
   CTP + H+ + 1,2-diisotetradecanoyl-sn-glycerol 3-phosphate (12-methyl-tridecanoyl, iso-C14) => CDP-1,2-diisotetradecanoylglycerol (12-methyl-tridecanoyl, iso-C14) + Diphosphate  (cytosol)
   Genes: Bordetella_hinzii_F582__.RAST.CDS.2611

98. isotetradecanoyl-CDPdiacylglycerolsn-glycerol-3-phosphate 3-phosphatidyltransferase, EC 2.7.8.5
   CDP-1,2-diisotetradecanoylglycerol (12-methyl-tridecanoyl, iso-C14) + Glycerol 3-phosphate => CMP + H+ + Phosphatidylglycerophosphate (12-methyltridecanoyl, iso-C14)  (cytosol)
   Genes: Bordetella_hinzii_F582__.RAST.CDS.1392

99. isotetradecanoyl-Phosphatidylglycerophosphate phosphohydrolase, EC 3.1.3.27
   H2O + Phosphatidylglycerophosphate (12-methyltridecanoyl, iso-C14) => Phosphatidylglycerol (12-methyltridecanoyl, iso-C14) + phosphate  (cytosol)
   Genes: Bordetella_hinzii_F582__.RAST.CDS.790 or Bordetella_hinzii_F582__.RAST.CDS.1445

100. isotetradecanoyl-CDPdiacylglycerol-serine O-phosphatidyltransferase, EC 2.7.8.8
   CDP-1,2-diisotetradecanoylglycerol (12-methyl-tridecanoyl, iso-C14) + L-serine => CMP + H+ + Phosphatidylserine (12-methyl-tridecanoyl, iso-C14)  (cytosol)
   Genes: Bordetella_hinzii_F582__.RAST.CDS.1080

101. isotetradecanoyl-phosphatidylserine decarboxylase, EC 4.1.1.65
   H+ + Phosphatidylserine (12-methyl-tridecanoyl, iso-C14) => CO2 + Phosphatidylethanolamine (12-methyl-tridecanoyl, iso-C14)  (cytosol)
   Genes: Bordetella_hinzii_F582__.RAST.CDS.2271

102. isopentadecanoyl-glycerol-3-phosphate O-acyltransferase, EC 2.3.1.15
   Glycerol 3-phosphate + H+ + fa3coa,Iso-C15:0 CoA Isopentadecanoyl-CoA => 1-isopentadecanoyl-sn-glycerol 3-phosphate (13-methyl-tetradecanoyl, iso-C15) + CoA  (cytosol)
   Genes: Bordetella_hinzii_F582__.RAST.CDS.2150 and Bordetella_hinzii_F582__.RAST.CDS.3283

103. isopentadecanoyl-1-acylglycerol-3-phosphate O-acyltransferase, EC 2.3.1.51
   1-isopentadecanoyl-sn-glycerol 3-phosphate (13-methyl-tetradecanoyl, iso-C15) + fa3coa,Iso-C15:0 CoA Isopentadecanoyl-CoA => CoA + H+ + 1,2-diisopentadecanoyl-sn-glycerol 3-phosphate (13-methyl-tetradecanoyl, iso-C15)  (cytosol)
   Genes: Bordetella_hinzii_F582__.RAST.CDS.3820 or Bordetella_hinzii_F582__.RAST.CDS.4097

104. isopentadecanoyl-phosphatidate cytidylyltransferase, EC 2.7.7.41
   CTP + H+ + 1,2-diisopentadecanoyl-sn-glycerol 3-phosphate (13-methyl-tetradecanoyl, iso-C15) => CDP-1,2-diisopentadecanoylglycerol (13-methyl-tetradecanoyl, iso-C15) + Diphosphate  (cytosol)
   Genes: Bordetella_hinzii_F582__.RAST.CDS.2611

105. isopentadecanoyl-CDPdiacylglycerolsn-glycerol-3-phosphate 3-phosphatidyltransferase, EC 2.7.8.5
   CDP-1,2-diisopentadecanoylglycerol (13-methyl-tetradecanoyl, iso-C15) + Glycerol 3-phosphate => CMP + H+ + Phosphatidylglycerophosphate (13-methyltetradecanoyl, iso-C15)  (cytosol)
   Genes: Bordetella_hinzii_F582__.RAST.CDS.1392

106. isopentadecanoyl-Phosphatidylglycerophosphate phosphohydrolase, EC 3.1.3.27
   H2O + Phosphatidylglycerophosphate (13-methyltetradecanoyl, iso-C15) => Phosphatidylglycerol (13-methyltetradecanoyl, iso-C15) + phosphate  (cytosol)
   Genes: Bordetella_hinzii_F582__.RAST.CDS.790 or Bordetella_hinzii_F582__.RAST.CDS.1445

107. isopentadecanoyl-CDPdiacylglycerol-serine O-phosphatidyltransferase, EC 2.7.8.8
   CDP-1,2-diisopentadecanoylglycerol (13-methyl-tetradecanoyl, iso-C15) + L-serine => CMP + H+ + Phosphatidylserine (13-methyl-tetradecanoyl, iso-C15)  (cytosol)
   Genes: Bordetella_hinzii_F582__.RAST.CDS.1080

108. isopentadecanoyl-phosphatidylserine decarboxylase, EC 4.1.1.65
   H+ + Phosphatidylserine (13-methyl-tetradecanoyl, iso-C15) => CO2 + Phosphatidylethanolamine (13-methyl-tetradecanoyl, iso-C15)  (cytosol)
   Genes: Bordetella_hinzii_F582__.RAST.CDS.2271

109. isohexadecanoyl-glycerol-3-phosphate O-acyltransferase, EC 2.3.1.15
   Glycerol 3-phosphate + H+ + fa6coa,Iso-C16:0 CoA Isohexadecanoyl-CoA => 1-isohexadecanoyl-sn-glycerol 3-phosphate (14-methyl-pentadecanoyl, iso-C16) + CoA  (cytosol)
   Genes: Bordetella_hinzii_F582__.RAST.CDS.2150 and Bordetella_hinzii_F582__.RAST.CDS.3283

110. isohexadecanoyl-1-acylglycerol-3-phosphate O-acyltransferase, EC 2.3.1.51
   1-isohexadecanoyl-sn-glycerol 3-phosphate (14-methyl-pentadecanoyl, iso-C16) + fa6coa,Iso-C16:0 CoA Isohexadecanoyl-CoA => CoA + H+ + 1,2-diisohexadecanoyl-sn-glycerol 3-phosphate (14-methyl-pentadecanoyl, iso-C16)  (cytosol)
   Genes: Bordetella_hinzii_F582__.RAST.CDS.3820 or Bordetella_hinzii_F582__.RAST.CDS.4097

111. isohexadecanoyl-phosphatidate cytidylyltransferase, EC 2.7.7.41
   CTP + H+ + 1,2-diisohexadecanoyl-sn-glycerol 3-phosphate (14-methyl-pentadecanoyl, iso-C16) => CDP-1,2-diisohexadecanoylglycerol (14-methyl-pentadecanoyl, iso-C16) + Diphosphate  (cytosol)
   Genes: Bordetella_hinzii_F582__.RAST.CDS.2611

112. isohexadecanoyl-CDPdiacylglycerolsn-glycerol-3-phosphate 3-phosphatidyltransferase, EC 2.7.8.5
   CDP-1,2-diisohexadecanoylglycerol (14-methyl-pentadecanoyl, iso-C16) + Glycerol 3-phosphate => CMP + H+ + Phosphatidylglycerophosphate (14-methylpentadecanoyl, iso-C16)  (cytosol)
   Genes: Bordetella_hinzii_F582__.RAST.CDS.1392

113. isohexadecanoyl-Phosphatidylglycerophosphate phosphohydrolase, EC 3.1.3.27
   H2O + Phosphatidylglycerophosphate (14-methylpentadecanoyl, iso-C16) => Phosphatidylglycerol (14-methylpentadecanoyl, iso-C16) + phosphate  (cytosol)
   Genes: Bordetella_hinzii_F582__.RAST.CDS.790 or Bordetella_hinzii_F582__.RAST.CDS.1445

114. isohexadecanoyl-CDPdiacylglycerol-serine O-phosphatidyltransferase, EC 2.7.8.8
   CDP-1,2-diisohexadecanoylglycerol (14-methyl-pentadecanoyl, iso-C16) + L-serine => CMP + H+ + Phosphatidylserine (14-methyl-pentadecanoyl, iso-C16)  (cytosol)
   Genes: Bordetella_hinzii_F582__.RAST.CDS.1080

115. isohexadecanoyl-phosphatidylserine decarboxylase, EC 4.1.1.65
   H+ + Phosphatidylserine (14-methyl-pentadecanoyl, iso-C16) => CO2 + Phosphatidylethanolamine (14-methyl-pentadecanoyl, iso-C16)  (cytosol)
   Genes: Bordetella_hinzii_F582__.RAST.CDS.2271

116. isoheptadecanoyl-glycerol-3-phosphate O-acyltransferase, EC 2.3.1.15
   Glycerol 3-phosphate + fa11coa, Iso-C17:0 CoA Isoheptadecanoyl-CoA => 1-isoheptadecanoyl-sn-glycerol 3-phosphate (15-methyl-hexadecanoyl, iso-C17) + CoA  (cytosol)
   Genes: Bordetella_hinzii_F582__.RAST.CDS.2150 and Bordetella_hinzii_F582__.RAST.CDS.3283

117. isoheptadecanoyl-1-acylglycerol-3-phosphate O-acyltransferase, EC 2.3.1.51
   1-isoheptadecanoyl-sn-glycerol 3-phosphate (15-methyl-hexadecanoyl, iso-C17) + fa11coa, Iso-C17:0 CoA Isoheptadecanoyl-CoA => CoA + 1,2-diisoheptadecanoyl-sn-glycerol 3-phosphate (15-methyl-hexadecanoyl, iso-C17)  (cytosol)
   Genes: Bordetella_hinzii_F582__.RAST.CDS.3820 or Bordetella_hinzii_F582__.RAST.CDS.4097

118. isoheptadecanoyl-phosphatidate cytidylyltransferase, EC 2.7.7.41
   CTP + H+ + 1,2-diisoheptadecanoyl-sn-glycerol 3-phosphate (15-methyl-hexadecanoyl, iso-C17) => CDP-1,2-diisoheptadecanoylglycerol (15-methyl-hexadecanoyl, iso-C17) + Diphosphate  (cytosol)
   Genes: Bordetella_hinzii_F582__.RAST.CDS.2611

119. isoheptadecanoyl-CDPdiacylglycerolsn-glycerol-3-phosphate 3-phosphatidyltransferase, EC 2.7.8.5
   CDP-1,2-diisoheptadecanoylglycerol (15-methyl-hexadecanoyl, iso-C17) + Glycerol 3-phosphate => CMP + H+ + Phosphatidylglycerophosphate (15-methyl-hexadecanoyl, iso-C17)  (cytosol)
   Genes: Bordetella_hinzii_F582__.RAST.CDS.1392

120. isoheptadecanoyl-Phosphatidylglycerophosphate phosphohydrolase, EC 3.1.3.27
   H2O + Phosphatidylglycerophosphate (15-methyl-hexadecanoyl, iso-C17) => Phosphatidylglycerol (15-methyl-hexadecanoyl, iso-C17) + phosphate  (cytosol)
   Genes: Bordetella_hinzii_F582__.RAST.CDS.790 or Bordetella_hinzii_F582__.RAST.CDS.1445

121. isoheptadecanoyl-CDPdiacylglycerol-serine O-phosphatidyltransferase, EC 2.7.8.8
   CDP-1,2-diisoheptadecanoylglycerol (15-methyl-hexadecanoyl, iso-C17) + L-serine => CMP + H+ + Phosphatidylserine (15-methyl-hexadecanoyl, iso-C17)  (cytosol)
   Genes: Bordetella_hinzii_F582__.RAST.CDS.1080

122. isoheptadecanoyl-phosphatidylserine decarboxylase, EC 4.1.1.65
   H+ + Phosphatidylserine (15-methyl-hexadecanoyl, iso-C17) => CO2 + Phosphatidylethanolamine (15-methyl-hexadecanoyl, iso-C17)  (cytosol)
   Genes: Bordetella_hinzii_F582__.RAST.CDS.2271

123. Glycerol-3-Phosphate Dehydrogenase (NAD), EC 1.1.1.94
   Glycerol 3-phosphate + NAD+ <=> Dihydroxyacetone phosphate + H+ + NADH  (cytosol)
   Genes: Bordetella_hinzii_F582__.RAST.CDS.291

124. Alkaline Phosphatase, EC 3.1.3.1
   Dihydroxyacetone phosphate + H2O => glycerone + phosphate  (cytosol)
   Genes: Bordetella_hinzii_F582__.RAST.CDS.3509 or Bordetella_hinzii_F582__.RAST.CDS.2015

125. glycerol-3-phosphate dehydrogenase (NADP), EC 1.1.1.94
   Glycerol 3-phosphate + NADP+ => Dihydroxyacetone phosphate + H+ + NADPH  (cytosol)
   Genes: Bordetella_hinzii_F582__.RAST.CDS.291

126. glycerol-3-phosphate dehydrogenase (ubiquinone-8), EC 1.1.99.5
   Glycerol 3-phosphate + Ubiquinone-8 => Dihydroxyacetone phosphate + Ubiquinol-8  (cytosol)
   Genes: Bordetella_hinzii_F582__.RAST.CDS.2111

127. glycerol-3-phosphate dehydrogenase (menaquinone-8), EC 1.1.99.5
   Glycerol 3-phosphate + Menaquinone 8 => Dihydroxyacetone phosphate + Menaquinol 8  (cytosol)
   Genes: Bordetella_hinzii_F582__.RAST.CDS.2111

128. glycerol-3-phosphate dehydrogenase (demethylmenaquinone-8), EC 1.1.99.5
   2-Demethylmenaquinone 8 + Glycerol 3-phosphate => 2-Demethylmenaquinol 8 + Dihydroxyacetone phosphate  (cytosol)
   Genes: Bordetella_hinzii_F582__.RAST.CDS.2111

129. glycerol 3 phosphate dehydrogenase FAD irreversible
   FAD + Glycerol 3-phosphate => Dihydroxyacetone phosphate + FADH2  (cytosol)
   Genes: Bordetella_hinzii_F582__.RAST.CDS.2111

130. Phosphatidylserine syntase (n-C14:0), EC 2.7.8.8
   CDP-1,2-ditetradecanoylglycerol + L-serine => CMP + H+ + phosphatidylserine (ditetradecanoyl, n-C14:0)  (cytosol)
   Genes: Bordetella_hinzii_F582__.RAST.CDS.1080

131. Phosphatidylserine decarboxylase (n-C14:0), EC 4.1.1.65
   H+ + phosphatidylserine (ditetradecanoyl, n-C14:0) => CO2 + phosphatidylethanolamine (ditetradecanoyl, n-C14:0)  (cytosol)
   Genes: Bordetella_hinzii_F582__.RAST.CDS.2271

132. diacylglycerol kinase (n-C12:0), EC 2.7.1.107
   1,2-Diacyl-sn-glycerol (didodecanoyl, n-C12:0) + ATP => ADP + H+ + 1,2-didodecanoyl-sn-glycerol 3-phosphate  (cytosol)
   Genes: Bordetella_hinzii_F582__.RAST.CDS.794

133. diacylglycerol kinase (n-C14:0), EC 2.7.1.107
   1,2-Diacyl-sn-glycerol (ditetradecanoyl, n-C14:0) + ATP => ADP + H+ + 1,2-ditetradecanoyl-sn-glycerol 3-phosphate  (cytosol)
   Genes: Bordetella_hinzii_F582__.RAST.CDS.794

134. diacylglycerol kinase (n-C14:1), EC 2.7.1.107
   1,2-Diacyl-sn-glycerol (ditetradec-7-enoyl, n-C14:1) + ATP => ADP + H+ + 1,2-ditetradec-7-enoyl-sn-glycerol 3-phosphate  (cytosol)
   Genes: Bordetella_hinzii_F582__.RAST.CDS.794

135. diacylglycerol kinase (n-C16:0), EC 2.7.1.107
   1,2-Diacyl-sn-glycerol (dihexadecanoyl, n-C16:0) + ATP => ADP + H+ + 1,2-dihexadecanoyl-sn-glycerol 3-phosphate  (cytosol)
   Genes: Bordetella_hinzii_F582__.RAST.CDS.794

136. diacylglycerol kinase (n-C16:1), EC 2.7.1.107
   1,2-Diacyl-sn-glycerol (dihexadec-9-enoyl, n-C16:1) + ATP => ADP + H+ + 1,2-dihexadec-9-enoyl-sn-glycerol 3-phosphate  (cytosol)
   Genes: Bordetella_hinzii_F582__.RAST.CDS.794

137. diacylglycerol kinase (n-C18:0), EC 2.7.1.107
   1,2-Diacyl-sn-glycerol (dioctadecanoyl, n-C18:0) + ATP => ADP + H+ + 1,2-dioctadecanoyl-sn-glycerol 3-phosphate  (cytosol)
   Genes: Bordetella_hinzii_F582__.RAST.CDS.794

138. diacylglycerol kinase (n-C18:1), EC 2.7.1.107
   1,2-Diacyl-sn-glycerol (dioctadec-11-enoyl, n-C18:1) + ATP => ADP + H+ + 1,2-dioctadec-11-enoyl-sn-glycerol 3-phosphate  (cytosol)
   Genes: Bordetella_hinzii_F582__.RAST.CDS.794

139. Glycerophosphodiester Phosphodiesterase (Glycerophosphocholine), EC 3.1.4.2, 3.1.4.46
   sn-Glycero-3-phosphocholine + H2O => Choline + Glycerol 3-phosphate + H+  (cytosol)
   Genes: Bordetella_hinzii_F582__.RAST.CDS.2164

140. anteisoheptadecanoyl-Diacylglycerol kinase, EC 2.7.1.107
   1,2-Dianteisoheptadecanoyl-sn-glycerol + ATP => ADP + H+ + 1,2-dianteisoheptadecanoyl-sn-glycerol 3-phosphate (14-methyl-hexadecanoyl, anteiso-C17)  (cytosol)
   Genes: Bordetella_hinzii_F582__.RAST.CDS.794

141. anteisopentadecanoyl-Diacylglycerol kinase, EC 2.7.1.107
   1,2-Dianteisopentadecanoyl-sn-glycerol + ATP => ADP + H+ + 1,2-dianteisopentadecanoyl-sn-glycerol 3-phosphate (12-methyl-tetradecanoyl, anteiso-C15)  (cytosol)
   Genes: Bordetella_hinzii_F582__.RAST.CDS.794

142. isoheptadecanoyl-Diacylglycerol kinase, EC 2.7.1.107
   1,2-Diisoheptadecanoyl-sn-glycerol + ATP => ADP + H+ + 1,2-diisoheptadecanoyl-sn-glycerol 3-phosphate (15-methyl-hexadecanoyl, iso-C17)  (cytosol)
   Genes: Bordetella_hinzii_F582__.RAST.CDS.794

143. isohexadecanoyl-Diacylglycerol kinase, EC 2.7.1.107
   1,2-Diisohexadecanoyl-sn-glycerol + ATP => ADP + H+ + 1,2-diisohexadecanoyl-sn-glycerol 3-phosphate (14-methyl-pentadecanoyl, iso-C16)  (cytosol)
   Genes: Bordetella_hinzii_F582__.RAST.CDS.794

144. isopentadecanoyl-Diacylglycerol kinase, EC 2.7.1.107
   1,2-Diisopentadecanoyl-sn-glycerol + ATP => ADP + H+ + 1,2-diisopentadecanoyl-sn-glycerol 3-phosphate (13-methyl-tetradecanoyl, iso-C15)  (cytosol)
   Genes: Bordetella_hinzii_F582__.RAST.CDS.794

145. isotetradecanoyl-Diacylglycerol kinase, EC 2.7.1.107
   1,2-Diisotetradecanoyl-sn-glycerol + ATP => ADP + H+ + 1,2-diisotetradecanoyl-sn-glycerol 3-phosphate (12-methyl-tridecanoyl, iso-C14)  (cytosol)
   Genes: Bordetella_hinzii_F582__.RAST.CDS.794

146. Lysophospholipase L1 (2-acylglycerophosphoethanolamine, n-C12:0), EC 3.1.1.5
   1-Acyl-sn-glycero-3-phosphoethanolamine (n-C12:0) + H2O => laurate + sn-Glycero-3-phosphoethanolamine + H+  (cytosol)
   Genes: Bordetella_hinzii_F582__.RAST.CDS.4265

147. Glycerophosphodiester phosphodiesterase (Glycerophosphoethanolamine), EC 3.1.4.46
   sn-Glycero-3-phosphoethanolamine + H2O => Ethanolamine + Glycerol 3-phosphate + H+  (cytosol)
   Genes: Bordetella_hinzii_F582__.RAST.CDS.2164

148. Lysophospholipase L1 (2-acylglycerophosphoethanolamine, n-C14:0), EC 3.1.1.5
   1-Acyl-sn-glycero-3-phosphoethanolamine (n-C14:0) + H2O => sn-Glycero-3-phosphoethanolamine + H+ + tetradecanoate (n-C14:0)  (cytosol)
   Genes: Bordetella_hinzii_F582__.RAST.CDS.4265

149. Lysophospholipase L1 (2-acylglycerophosphoethanolamine, n-C14:1), EC 3.1.1.5
   1-Acyl-sn-glycero-3-phosphoethanolamine (n-C14:1) + H2O => sn-Glycero-3-phosphoethanolamine + H+ + tetradecenoate (n-C14:1)  (cytosol)
   Genes: Bordetella_hinzii_F582__.RAST.CDS.4265

150. Lysophospholipase L1 (2-acylglycerophosphoethanolamine, n-C16:0), EC 3.1.1.5
   1-Acyl-sn-glycero-3-phosphoethanolamine (n-C16:0) + H2O => sn-Glycero-3-phosphoethanolamine + H+ + Hexadecanoate (n-C16:0)  (cytosol)
   Genes: Bordetella_hinzii_F582__.RAST.CDS.4265

151. Lysophospholipase L1 (2-acylglycerophosphoethanolamine, n-C16:1), EC 3.1.1.5
   1-Acyl-sn-glycero-3-phosphoethanolamine (n-C16:1) + H2O => sn-Glycero-3-phosphoethanolamine + H+ + Hexadecenoate (n-C16:1)  (cytosol)
   Genes: Bordetella_hinzii_F582__.RAST.CDS.4265

152. Lysophospholipase L1 (2-acylglycerophosphoethanolamine, n-C18:0), EC 3.1.1.5
   1-Acyl-sn-glycero-3-phosphoethanolamine (n-C18:0) + H2O => sn-Glycero-3-phosphoethanolamine + H+ + octadecanoate (n-C18:0)  (cytosol)
   Genes: Bordetella_hinzii_F582__.RAST.CDS.4265

153. Lysophospholipase L1 (2-acylglycerophosphoethanolamine, n-C18:1), EC 3.1.1.5
   1-Acyl-sn-glycero-3-phosphoethanolamine (n-C18:1) + H2O => sn-Glycero-3-phosphoethanolamine + H+ + octadecenoate (n-C18:1)  (cytosol)
   Genes: Bordetella_hinzii_F582__.RAST.CDS.4265

154. Lysophospholipase L1 (2-acylglycerophosphoglycerol, n-C12:0), EC 3.1.1.5
   1-Acyl-sn-glycero-3-phosphoglycerol (n-C12:0) + H2O => laurate + Glycerophosphoglycerol + H+  (cytosol)
   Genes: Bordetella_hinzii_F582__.RAST.CDS.4265

155. Glycerophosphodiester phosphodiesterase (Glycerophosphoglycerol), EC 3.1.4.46
   Glycerophosphoglycerol + H2O => Glycerol 3-phosphate + Glycerol + H+  (cytosol)
   Genes: Bordetella_hinzii_F582__.RAST.CDS.2164

156. Lysophospholipase L1 (2-acylglycerophosphoglycerol, n-C14:0), EC 3.1.1.5
   1-Acyl-sn-glycero-3-phosphoglycerol (n-C14:0) + H2O => Glycerophosphoglycerol + H+ + tetradecanoate (n-C14:0)  (cytosol)
   Genes: Bordetella_hinzii_F582__.RAST.CDS.4265

157. Lysophospholipase L1 (2-acylglycerophosphoglycerol, n-C14:1), EC 3.1.1.5
   1-Acyl-sn-glycero-3-phosphoglycerol (n-C14:1) + H2O => Glycerophosphoglycerol + H+ + tetradecenoate (n-C14:1)  (cytosol)
   Genes: Bordetella_hinzii_F582__.RAST.CDS.4265

158. Lysophospholipase L1 (2-acylglycerophosphoglycerol, n-C16:0), EC 3.1.1.5
   1-Acyl-sn-glycero-3-phosphoglycerol (n-C16:0) + H2O => Glycerophosphoglycerol + H+ + Hexadecanoate (n-C16:0)  (cytosol)
   Genes: Bordetella_hinzii_F582__.RAST.CDS.4265

159. Lysophospholipase L1 (2-acylglycerophosphoglycerol, n-C16:1), EC 3.1.1.5
   1-Acyl-sn-glycero-3-phosphoglycerol (n-C16:1) + H2O => Glycerophosphoglycerol + H+ + Hexadecenoate (n-C16:1)  (cytosol)
   Genes: Bordetella_hinzii_F582__.RAST.CDS.4265

160. Lysophospholipase L1 (2-acylglycerophosphoglycerol, n-C18:0), EC 3.1.1.5
   1-Acyl-sn-glycero-3-phosphoglycerol (n-C18:0) + H2O => Glycerophosphoglycerol + H+ + octadecanoate (n-C18:0)  (cytosol)
   Genes: Bordetella_hinzii_F582__.RAST.CDS.4265

161. Lysophospholipase L1 (2-acylglycerophosphoglycerol, n-C18:1), EC 3.1.1.5
   1-Acyl-sn-glycero-3-phosphoglycerol (n-C18:1) + H2O => Glycerophosphoglycerol + H+ + octadecenoate (n-C18:1)  (cytosol)
   Genes: Bordetella_hinzii_F582__.RAST.CDS.4265

162. Lysophospholipase L2 (2-acylglycerophosphotidate, n-C12:0), EC 3.1.1.5
   2-dodecanoyl-sn-glycerol 3-phosphate + H2O => laurate + Glycerol 3-phosphate + 2 H+  (cytosol)
   Genes: Bordetella_hinzii_F582__.RAST.CDS.4265

163. Lysophospholipase L2 (2-acylglycerophosphotidate, n-C14:0), EC 3.1.1.5
   2-tetradecanoyl-sn-glycerol 3-phosphate + H2O => Glycerol 3-phosphate + 2 H+ + tetradecanoate (n-C14:0)  (cytosol)
   Genes: Bordetella_hinzii_F582__.RAST.CDS.4265

164. Lysophospholipase L2 (2-acylglycerophosphotidate, n-C14:1), EC 3.1.1.5
   2-tetradec-7-enoyl-sn-glycerol 3-phosphate + H2O => Glycerol 3-phosphate + 2 H+ + tetradecenoate (n-C14:1)  (cytosol)
   Genes: Bordetella_hinzii_F582__.RAST.CDS.4265

165. Lysophospholipase L2 (2-acylglycerophosphotidate, n-C16:0), EC 3.1.1.5
   2-hexadecanoyl-sn-glycerol 3-phosphate + H2O => Glycerol 3-phosphate + 2 H+ + Hexadecanoate (n-C16:0)  (cytosol)
   Genes: Bordetella_hinzii_F582__.RAST.CDS.4265

166. Lysophospholipase L2 (2-acylglycerophosphotidate, n-C16:1), EC 3.1.1.5
   2-hexadec-9-enoyl-sn-glycerol 3-phosphate + H2O => Glycerol 3-phosphate + 2 H+ + Hexadecenoate (n-C16:1)  (cytosol)
   Genes: Bordetella_hinzii_F582__.RAST.CDS.4265

167. Lysophospholipase L2 (2-acylglycerophosphotidate, n-C18:0), EC 3.1.1.5
   2-octadecanoyl-sn-glycerol 3-phosphate + H2O => Glycerol 3-phosphate + 2 H+ + octadecanoate (n-C18:0)  (cytosol)
   Genes: Bordetella_hinzii_F582__.RAST.CDS.4265

168. Lysophospholipase L2 (2-acylglycerophosphotidate, n-C18:1), EC 3.1.1.5
   2-octadec-11-enoyl-sn-glycerol 3-phosphate + H2O => Glycerol 3-phosphate + 2 H+ + octadecenoate (n-C18:1)  (cytosol)
   Genes: Bordetella_hinzii_F582__.RAST.CDS.4265

169. Lysophospholipase L2 (2-acylglycerophosphoethanolamine, n-C12:0), EC 3.1.1.5
   2-Acyl-sn-glycero-3-phosphoethanolamine (n-C12:0) + H2O => laurate + sn-Glycero-3-phosphoethanolamine + H+  (cytosol)
   Genes: Bordetella_hinzii_F582__.RAST.CDS.4265

170. Lysophospholipase L2 (2-acylglycerophosphoethanolamine, n-C14:0), EC 3.1.1.5
   2-Acyl-sn-glycero-3-phosphoethanolamine (n-C14:0) + H2O => sn-Glycero-3-phosphoethanolamine + H+ + tetradecanoate (n-C14:0)  (cytosol)
   Genes: Bordetella_hinzii_F582__.RAST.CDS.4265

171. Lysophospholipase L2 (2-acylglycerophosphoethanolamine, n-C14:1), EC 3.1.1.5
   2-Acyl-sn-glycero-3-phosphoethanolamine (n-C14:1) + H2O => sn-Glycero-3-phosphoethanolamine + H+ + tetradecenoate (n-C14:1)  (cytosol)
   Genes: Bordetella_hinzii_F582__.RAST.CDS.4265

172. Lysophospholipase L2 (2-acylglycerophosphoethanolamine, n-C16:0), EC 3.1.1.5
   2-Acyl-sn-glycero-3-phosphoethanolamine (n-C16:0) + H2O => sn-Glycero-3-phosphoethanolamine + H+ + Hexadecanoate (n-C16:0)  (cytosol)
   Genes: Bordetella_hinzii_F582__.RAST.CDS.4265

173. Lysophospholipase L2 (2-acylglycerophosphoethanolamine, n-C16:1), EC 3.1.1.5
   2-Acyl-sn-glycero-3-phosphoethanolamine (n-C16:1) + H2O => sn-Glycero-3-phosphoethanolamine + H+ + Hexadecenoate (n-C16:1)  (cytosol)
   Genes: Bordetella_hinzii_F582__.RAST.CDS.4265

174. Lysophospholipase L2 (2-acylglycerophosphoethanolamine, n-C18:0), EC 3.1.1.5
   2-Acyl-sn-glycero-3-phosphoethanolamine (n-C18:0) + H2O => sn-Glycero-3-phosphoethanolamine + H+ + octadecanoate (n-C18:0)  (cytosol)
   Genes: Bordetella_hinzii_F582__.RAST.CDS.4265

175. Lysophospholipase L2 (2-acylglycerophosphoethanolamine, n-C18:1), EC 3.1.1.5
   2-Acyl-sn-glycero-3-phosphoethanolamine (n-C18:1) + H2O => sn-Glycero-3-phosphoethanolamine + H+ + octadecenoate (n-C18:1)  (cytosol)
   Genes: Bordetella_hinzii_F582__.RAST.CDS.4265

176. Lysophospholipase L2 (2-acylglycerophosphoglycerol, n-C12:0), EC 3.1.1.5
   2-Acyl-sn-glycero-3-phosphoglycerol (n-C12:0) + H2O => laurate + Glycerophosphoglycerol + H+  (cytosol)
   Genes: Bordetella_hinzii_F582__.RAST.CDS.4265

177. Lysophospholipase L2 (2-acylglycerophosphoglycerol, n-C14:0), EC 3.1.1.5
   2-Acyl-sn-glycero-3-phosphoglycerol (n-C14:0) + H2O => Glycerophosphoglycerol + H+ + tetradecanoate (n-C14:0)  (cytosol)
   Genes: Bordetella_hinzii_F582__.RAST.CDS.4265

178. Lysophospholipase L2 (2-acylglycerophosphoglycerol, n-C14:1), EC 3.1.1.5
   2-Acyl-sn-glycero-3-phosphoglycerol (n-C14:1) + H2O => Glycerophosphoglycerol + H+ + tetradecenoate (n-C14:1)  (cytosol)
   Genes: Bordetella_hinzii_F582__.RAST.CDS.4265

179. Lysophospholipase L2 (2-acylglycerophosphoglycerol, n-C16:0), EC 3.1.1.5
   2-Acyl-sn-glycero-3-phosphoglycerol (n-C16:0) + H2O => Glycerophosphoglycerol + H+ + Hexadecanoate (n-C16:0)  (cytosol)
   Genes: Bordetella_hinzii_F582__.RAST.CDS.4265

180. Lysophospholipase L2 (2-acylglycerophosphoglycerol, n-C16:1), EC 3.1.1.5
   2-Acyl-sn-glycero-3-phosphoglycerol (n-C16:1) + H2O => Glycerophosphoglycerol + H+ + Hexadecenoate (n-C16:1)  (cytosol)
   Genes: Bordetella_hinzii_F582__.RAST.CDS.4265

181. Lysophospholipase L2 (2-acylglycerophosphoglycerol, n-C18:0), EC 3.1.1.5
   2-Acyl-sn-glycero-3-phosphoglycerol (n-C18:0) + H2O => Glycerophosphoglycerol + H+ + octadecanoate (n-C18:0)  (cytosol)
   Genes: Bordetella_hinzii_F582__.RAST.CDS.4265

182. Lysophospholipase L2 (2-acylglycerophosphoglycerol, n-C18:1), EC 3.1.1.5
   2-Acyl-sn-glycero-3-phosphoglycerol (n-C18:1) + H2O => Glycerophosphoglycerol + H+ + octadecenoate (n-C18:1)  (cytosol)
   Genes: Bordetella_hinzii_F582__.RAST.CDS.4265

Subsystem: Glycerophospholipid metabolism